Organism: Oryza sativa Indica Group
Source: PlantRegMap (part 9 of 9)
Method: promoter scan with the factor's binding motif, no further support

Genes with the motif in their promoter, continued:
BGIOSGA034838, BGIOSGA034841, BGIOSGA034843, BGIOSGA034844, BGIOSGA034845, BGIOSGA034846, BGIOSGA034847, BGIOSGA034848, BGIOSGA034853, BGIOSGA034856, BGIOSGA034860, BGIOSGA034869, BGIOSGA034873, BGIOSGA034874, BGIOSGA034875, BGIOSGA034876, BGIOSGA034880, BGIOSGA034882, BGIOSGA034883, BGIOSGA034886, BGIOSGA034888, BGIOSGA034909, BGIOSGA034910, BGIOSGA034911, BGIOSGA034912,
BGIOSGA034913, BGIOSGA034914, BGIOSGA034915, BGIOSGA034916, BGIOSGA034922, BGIOSGA034925, BGIOSGA034926, BGIOSGA034927, BGIOSGA034928, BGIOSGA034929, BGIOSGA034930, BGIOSGA034931, BGIOSGA034932, BGIOSGA034938, BGIOSGA034943, BGIOSGA034944, BGIOSGA034947, BGIOSGA034948, BGIOSGA034951, BGIOSGA034952, BGIOSGA034956, BGIOSGA034959, BGIOSGA034960, BGIOSGA034966, BGIOSGA034969,
BGIOSGA034970, BGIOSGA034971, BGIOSGA034972, BGIOSGA034976, BGIOSGA034983, BGIOSGA034984, BGIOSGA034986, BGIOSGA034988, BGIOSGA034992, BGIOSGA034993, BGIOSGA034997, BGIOSGA034998, BGIOSGA034999, BGIOSGA035002, BGIOSGA035004, BGIOSGA035005, BGIOSGA035007, BGIOSGA035009, BGIOSGA035010, BGIOSGA035011, BGIOSGA035013, BGIOSGA035015, BGIOSGA035016, BGIOSGA035018, BGIOSGA035020,
BGIOSGA035023, BGIOSGA035026, BGIOSGA035027, BGIOSGA035028, BGIOSGA035033, BGIOSGA035043, BGIOSGA035045, BGIOSGA035047, BGIOSGA035050, BGIOSGA035051, BGIOSGA035058, BGIOSGA035059, BGIOSGA035061, BGIOSGA035064, BGIOSGA035065, BGIOSGA035068, BGIOSGA035069, BGIOSGA035070, BGIOSGA035071, BGIOSGA035072, BGIOSGA035073, BGIOSGA035088, BGIOSGA035089, BGIOSGA035090, BGIOSGA035091,
BGIOSGA035093, BGIOSGA035100, BGIOSGA035101, BGIOSGA035103, BGIOSGA035105, BGIOSGA035106, BGIOSGA035107, BGIOSGA035113, BGIOSGA035117, BGIOSGA035118, BGIOSGA035121, BGIOSGA035123, BGIOSGA035124, BGIOSGA035125, BGIOSGA035127, BGIOSGA035134, BGIOSGA035135, BGIOSGA035136, BGIOSGA035138, BGIOSGA035140, BGIOSGA035144, BGIOSGA035145, BGIOSGA035153, BGIOSGA035155, BGIOSGA035157,
BGIOSGA035158, BGIOSGA035159, BGIOSGA035161, BGIOSGA035165, BGIOSGA035166, BGIOSGA035169, BGIOSGA035172, BGIOSGA035175, BGIOSGA035176, BGIOSGA035179, BGIOSGA035180, BGIOSGA035183, BGIOSGA035187, BGIOSGA035196, BGIOSGA035197, BGIOSGA035198, BGIOSGA035199, BGIOSGA035202, BGIOSGA035203, BGIOSGA035205, BGIOSGA035206, BGIOSGA035208, BGIOSGA035210, BGIOSGA035212, BGIOSGA035215,
BGIOSGA035217, BGIOSGA035220, BGIOSGA035221, BGIOSGA035226, BGIOSGA035227, BGIOSGA035228, BGIOSGA035232, BGIOSGA035235, BGIOSGA035236, BGIOSGA035237, BGIOSGA035244, BGIOSGA035250, BGIOSGA035252, BGIOSGA035253, BGIOSGA035254, BGIOSGA035255, BGIOSGA035256, BGIOSGA035259, BGIOSGA035266, BGIOSGA035268, BGIOSGA035269, BGIOSGA035270, BGIOSGA035273, BGIOSGA035274, BGIOSGA035275,
BGIOSGA035278, BGIOSGA035279, BGIOSGA035281, BGIOSGA035284, BGIOSGA035286, BGIOSGA035287, BGIOSGA035293, BGIOSGA035300, BGIOSGA035302, BGIOSGA035304, BGIOSGA035305, BGIOSGA035306, BGIOSGA035308, BGIOSGA035310, BGIOSGA035311, BGIOSGA035315, BGIOSGA035322, BGIOSGA035326, BGIOSGA035334, BGIOSGA035336, BGIOSGA035339, BGIOSGA035340, BGIOSGA035348, BGIOSGA035349, BGIOSGA035351,
BGIOSGA035356, BGIOSGA035358, BGIOSGA035359, BGIOSGA035362, BGIOSGA035366, BGIOSGA035367, BGIOSGA035368, BGIOSGA035369, BGIOSGA035371, BGIOSGA035376, BGIOSGA035377, BGIOSGA035380, BGIOSGA035381, BGIOSGA035384, BGIOSGA035386, BGIOSGA035387, BGIOSGA035389, BGIOSGA035390, BGIOSGA035391, BGIOSGA035392, BGIOSGA035393, BGIOSGA035395, BGIOSGA035403, BGIOSGA035404, BGIOSGA035405,
BGIOSGA035409, BGIOSGA035410, BGIOSGA035413, BGIOSGA035414, BGIOSGA035419, BGIOSGA035421, BGIOSGA035423, BGIOSGA035425, BGIOSGA035426, BGIOSGA035429, BGIOSGA035430, BGIOSGA035434, BGIOSGA035435, BGIOSGA035436, BGIOSGA035440, BGIOSGA035441, BGIOSGA035443, BGIOSGA035447, BGIOSGA035448, BGIOSGA035450, BGIOSGA035452, BGIOSGA035454, BGIOSGA035456, BGIOSGA035458, BGIOSGA035462,
BGIOSGA035465, BGIOSGA035468, BGIOSGA035470, BGIOSGA035473, BGIOSGA035474, BGIOSGA035475, BGIOSGA035476, BGIOSGA035479, BGIOSGA035481, BGIOSGA035482, BGIOSGA035484, BGIOSGA035485, BGIOSGA035487, BGIOSGA035490, BGIOSGA035498, BGIOSGA035500, BGIOSGA035501, BGIOSGA035503, BGIOSGA035507, BGIOSGA035508, BGIOSGA035510, BGIOSGA035511, BGIOSGA035513, BGIOSGA035514, BGIOSGA035515,
BGIOSGA035516, BGIOSGA035518, BGIOSGA035520, BGIOSGA035522, BGIOSGA035523, BGIOSGA035524, BGIOSGA035525, BGIOSGA035526, BGIOSGA035527, BGIOSGA035528, BGIOSGA035529, BGIOSGA035534, BGIOSGA035541, BGIOSGA035545, BGIOSGA035546, BGIOSGA035552, BGIOSGA035561, BGIOSGA035562, BGIOSGA035563, BGIOSGA035564, BGIOSGA035565, BGIOSGA035567, BGIOSGA035576, BGIOSGA035578, BGIOSGA035584,
BGIOSGA035585, BGIOSGA035586, BGIOSGA035589, BGIOSGA035594, BGIOSGA035595, BGIOSGA035598, BGIOSGA035599, BGIOSGA035600, BGIOSGA035601, BGIOSGA035602, BGIOSGA035604, BGIOSGA035606, BGIOSGA035608, BGIOSGA035611, BGIOSGA035615, BGIOSGA035619, BGIOSGA035620, BGIOSGA035624, BGIOSGA035627, BGIOSGA035628, BGIOSGA035629, BGIOSGA035636, BGIOSGA035641, BGIOSGA035642, BGIOSGA035643,
BGIOSGA035645, BGIOSGA035647, BGIOSGA035648, BGIOSGA035651, BGIOSGA035652, BGIOSGA035655, BGIOSGA035656, BGIOSGA035657, BGIOSGA035658, BGIOSGA035659, BGIOSGA035662, BGIOSGA035663, BGIOSGA035665, BGIOSGA035672, BGIOSGA035676, BGIOSGA035678, BGIOSGA035679, BGIOSGA035680, BGIOSGA035681, BGIOSGA035683, BGIOSGA035691, BGIOSGA035693, BGIOSGA035694, BGIOSGA035699, BGIOSGA035700,
BGIOSGA035706, BGIOSGA035707, BGIOSGA035715, BGIOSGA035717, BGIOSGA035718, BGIOSGA035724, BGIOSGA035725, BGIOSGA035726, BGIOSGA035727, BGIOSGA035728, BGIOSGA035729, BGIOSGA035730, BGIOSGA035731, BGIOSGA035736, BGIOSGA035738, BGIOSGA035739, BGIOSGA035747, BGIOSGA035748, BGIOSGA035751, BGIOSGA035755, BGIOSGA035757, BGIOSGA035758, BGIOSGA035759, BGIOSGA035760, BGIOSGA035767,
BGIOSGA035770, BGIOSGA035776, BGIOSGA035779, BGIOSGA035780, BGIOSGA035782, BGIOSGA035785, BGIOSGA035787, BGIOSGA035788, BGIOSGA035790, BGIOSGA035794, BGIOSGA035795, BGIOSGA035796, BGIOSGA035800, BGIOSGA035802, BGIOSGA035803, BGIOSGA035804, BGIOSGA035805, BGIOSGA035806, BGIOSGA035807, BGIOSGA035808, BGIOSGA035809, BGIOSGA035812, BGIOSGA035813, BGIOSGA035814, BGIOSGA035817,
BGIOSGA035819, BGIOSGA035821, BGIOSGA035822, BGIOSGA035824, BGIOSGA035825, BGIOSGA035826, BGIOSGA035828, BGIOSGA035830, BGIOSGA035831, BGIOSGA035832, BGIOSGA035833, BGIOSGA035834, BGIOSGA035835, BGIOSGA035837, BGIOSGA035841, BGIOSGA035842, BGIOSGA035843, BGIOSGA035845, BGIOSGA035849, BGIOSGA035852, BGIOSGA035853, BGIOSGA035860, BGIOSGA035861, BGIOSGA035862, BGIOSGA035863,
BGIOSGA035864, BGIOSGA035867, BGIOSGA035868, BGIOSGA035869, BGIOSGA035871, BGIOSGA035872, BGIOSGA035873, BGIOSGA035874, BGIOSGA035875, BGIOSGA035876, BGIOSGA035877, BGIOSGA035879, BGIOSGA035883, BGIOSGA035884, BGIOSGA035885, BGIOSGA035888, BGIOSGA035890, BGIOSGA035891, BGIOSGA035892, BGIOSGA035893, BGIOSGA035894, BGIOSGA035896, BGIOSGA035897, BGIOSGA035898, BGIOSGA035900,
BGIOSGA035901, BGIOSGA035902, BGIOSGA035906, BGIOSGA035912, BGIOSGA035916, BGIOSGA035918, BGIOSGA035919, BGIOSGA035923, BGIOSGA035925, BGIOSGA035927, BGIOSGA035929, BGIOSGA035930, BGIOSGA035933, BGIOSGA035935, BGIOSGA035937, BGIOSGA035938, BGIOSGA035941, BGIOSGA035948, BGIOSGA035950, BGIOSGA035952, BGIOSGA035958, BGIOSGA035959, BGIOSGA035961, BGIOSGA035962, BGIOSGA035965,
BGIOSGA035966, BGIOSGA035971, BGIOSGA035974, BGIOSGA035975, BGIOSGA035976, BGIOSGA035977, BGIOSGA035978, BGIOSGA035979, BGIOSGA035980, BGIOSGA035984, BGIOSGA035985, BGIOSGA035988, BGIOSGA035989, BGIOSGA035990, BGIOSGA035991, BGIOSGA035995, BGIOSGA035998, BGIOSGA036004, BGIOSGA036007, BGIOSGA036008, BGIOSGA036009, BGIOSGA036010, BGIOSGA036015, BGIOSGA036017, BGIOSGA036018,
BGIOSGA036019, BGIOSGA036020, BGIOSGA036022, BGIOSGA036023, BGIOSGA036024, BGIOSGA036025, BGIOSGA036027, BGIOSGA036032, BGIOSGA036033, BGIOSGA036039, BGIOSGA036041, BGIOSGA036042, BGIOSGA036043, BGIOSGA036044, BGIOSGA036046, BGIOSGA036047, BGIOSGA036049, BGIOSGA036050, BGIOSGA036051, BGIOSGA036052, BGIOSGA036053, BGIOSGA036054, BGIOSGA036057, BGIOSGA036058, BGIOSGA036059,
BGIOSGA036060, BGIOSGA036066, BGIOSGA036067, BGIOSGA036069, BGIOSGA036070, BGIOSGA036071, BGIOSGA036072, BGIOSGA036073, BGIOSGA036075, BGIOSGA036079, BGIOSGA036081, BGIOSGA036085, BGIOSGA036091, BGIOSGA036092, BGIOSGA036094, BGIOSGA036095, BGIOSGA036096, BGIOSGA036097, BGIOSGA036098, BGIOSGA036099, BGIOSGA036100, BGIOSGA036108, BGIOSGA036109, BGIOSGA036114, BGIOSGA036115,
BGIOSGA036121, BGIOSGA036123, BGIOSGA036126, BGIOSGA036127, BGIOSGA036129, BGIOSGA036130, BGIOSGA036133, BGIOSGA036134, BGIOSGA036135, BGIOSGA036136, BGIOSGA036139, BGIOSGA036140, BGIOSGA036145, BGIOSGA036147, BGIOSGA036153, BGIOSGA036154, BGIOSGA036155, BGIOSGA036156, BGIOSGA036158, BGIOSGA036162, BGIOSGA036164, BGIOSGA036165, BGIOSGA036166, BGIOSGA036168, BGIOSGA036172,
BGIOSGA036175, BGIOSGA036177, BGIOSGA036180, BGIOSGA036184, BGIOSGA036186, BGIOSGA036187, BGIOSGA036188, BGIOSGA036191, BGIOSGA036195, BGIOSGA036196, BGIOSGA036201, BGIOSGA036202, BGIOSGA036203, BGIOSGA036204, BGIOSGA036205, BGIOSGA036206, BGIOSGA036207, BGIOSGA036208, BGIOSGA036209, BGIOSGA036210, BGIOSGA036213, BGIOSGA036218, BGIOSGA036226, BGIOSGA036228, BGIOSGA036231,
BGIOSGA036234, BGIOSGA036241, BGIOSGA036243, BGIOSGA036244, BGIOSGA036245, BGIOSGA036246, BGIOSGA036247, BGIOSGA036260, BGIOSGA036261, BGIOSGA036263, BGIOSGA036265, BGIOSGA036266, BGIOSGA036270, BGIOSGA036271, BGIOSGA036273, BGIOSGA036274, BGIOSGA036276, BGIOSGA036285, BGIOSGA036286, BGIOSGA036292, BGIOSGA036294, BGIOSGA036298, BGIOSGA036300, BGIOSGA036301, BGIOSGA036305,
BGIOSGA036306, BGIOSGA036308, BGIOSGA036309, BGIOSGA036313, BGIOSGA036315, BGIOSGA036316, BGIOSGA036317, BGIOSGA036319, BGIOSGA036322, BGIOSGA036324, BGIOSGA036331, BGIOSGA036335, BGIOSGA036339, BGIOSGA036341, BGIOSGA036342, BGIOSGA036343, BGIOSGA036345, BGIOSGA036348, BGIOSGA036353, BGIOSGA036354, BGIOSGA036355, BGIOSGA036356, BGIOSGA036358, BGIOSGA036362, BGIOSGA036363,
BGIOSGA036365, BGIOSGA036369, BGIOSGA036370, BGIOSGA036372, BGIOSGA036373, BGIOSGA036374, BGIOSGA036375, BGIOSGA036376, BGIOSGA036377, BGIOSGA036378, BGIOSGA036381, BGIOSGA036388, BGIOSGA036389, BGIOSGA036390, BGIOSGA036394, BGIOSGA036396, BGIOSGA036400, BGIOSGA036401, BGIOSGA036411, BGIOSGA036415, BGIOSGA036416, BGIOSGA036417, BGIOSGA036420, BGIOSGA036422, BGIOSGA036423,
BGIOSGA036424, BGIOSGA036426, BGIOSGA036428, BGIOSGA036435, BGIOSGA036436, BGIOSGA036437, BGIOSGA036438, BGIOSGA036439, BGIOSGA036440, BGIOSGA036441, BGIOSGA036444, BGIOSGA036446, BGIOSGA036447, BGIOSGA036448, BGIOSGA036449, BGIOSGA036452, BGIOSGA036457, BGIOSGA036462, BGIOSGA036468, BGIOSGA036470, BGIOSGA036472, BGIOSGA036473, BGIOSGA036474, BGIOSGA036475, BGIOSGA036480,
BGIOSGA036485, BGIOSGA036492, BGIOSGA036494, BGIOSGA036497, BGIOSGA036499, BGIOSGA036501, BGIOSGA036504, BGIOSGA036508, BGIOSGA036510, BGIOSGA036512, BGIOSGA036513, BGIOSGA036514, BGIOSGA036519, BGIOSGA036521, BGIOSGA036522, BGIOSGA036523, BGIOSGA036524, BGIOSGA036525, BGIOSGA036526, BGIOSGA036529, BGIOSGA036533, BGIOSGA036534, BGIOSGA036535, BGIOSGA036537, BGIOSGA036540,
BGIOSGA036542, BGIOSGA036543, BGIOSGA036544, BGIOSGA036546, BGIOSGA036548, BGIOSGA036550, BGIOSGA036552, BGIOSGA036553, BGIOSGA036554, BGIOSGA036560, BGIOSGA036561, BGIOSGA036562, BGIOSGA036565, BGIOSGA036566, BGIOSGA036569, BGIOSGA036572, BGIOSGA036574, BGIOSGA036576, BGIOSGA036578, BGIOSGA036579, BGIOSGA036580, BGIOSGA036581, BGIOSGA036582, BGIOSGA036586, BGIOSGA036588,
BGIOSGA036589, BGIOSGA036590, BGIOSGA036591, BGIOSGA036593, BGIOSGA036594, BGIOSGA036596, BGIOSGA036597, BGIOSGA036598, BGIOSGA036601, BGIOSGA036603, BGIOSGA036606, BGIOSGA036611, BGIOSGA036613, BGIOSGA036614, BGIOSGA036616, BGIOSGA036619, BGIOSGA036620, BGIOSGA036622, BGIOSGA036623, BGIOSGA036629, BGIOSGA036630, BGIOSGA036632, BGIOSGA036633, BGIOSGA036634, BGIOSGA036635,
BGIOSGA036636, BGIOSGA036637, BGIOSGA036638, BGIOSGA036641, BGIOSGA036642, BGIOSGA036644, BGIOSGA036646, BGIOSGA036647, BGIOSGA036648, BGIOSGA036652, BGIOSGA036657, BGIOSGA036658, BGIOSGA036659, BGIOSGA036660, BGIOSGA036661, BGIOSGA036662, BGIOSGA036663, BGIOSGA036664, BGIOSGA036665, BGIOSGA036666, BGIOSGA036670, BGIOSGA036671, BGIOSGA036672, BGIOSGA036674, BGIOSGA036675,
BGIOSGA036677, BGIOSGA036680, BGIOSGA036685, BGIOSGA036687, BGIOSGA036694, BGIOSGA036699, BGIOSGA036701, BGIOSGA036703, BGIOSGA036714, BGIOSGA036715, BGIOSGA036716, BGIOSGA036718, BGIOSGA036719, BGIOSGA036721, BGIOSGA036723, BGIOSGA036724, BGIOSGA036725, BGIOSGA036726, BGIOSGA036728, BGIOSGA036730, BGIOSGA036731, BGIOSGA036734, BGIOSGA036736, BGIOSGA036739, BGIOSGA036740,
BGIOSGA036742, BGIOSGA036744, BGIOSGA036745, BGIOSGA036747, BGIOSGA036749, BGIOSGA036751, BGIOSGA036753, BGIOSGA036755, BGIOSGA036758, BGIOSGA036761, BGIOSGA036765, BGIOSGA036767, BGIOSGA036778, BGIOSGA036779, BGIOSGA036782, BGIOSGA036783, BGIOSGA036786, BGIOSGA036790, BGIOSGA036791, BGIOSGA036792, BGIOSGA036796, BGIOSGA036798, BGIOSGA036800, BGIOSGA036801, BGIOSGA036807,
BGIOSGA036808, BGIOSGA036809, BGIOSGA036810, BGIOSGA036811, BGIOSGA036813, BGIOSGA036814, BGIOSGA036815, BGIOSGA036818, BGIOSGA036827, BGIOSGA036830, BGIOSGA036834, BGIOSGA036837, BGIOSGA036841, BGIOSGA036843, BGIOSGA036847, BGIOSGA036850, BGIOSGA036853, BGIOSGA036855, BGIOSGA036856, BGIOSGA036857, BGIOSGA036859, BGIOSGA036860, BGIOSGA036863, BGIOSGA036865, BGIOSGA036867,
BGIOSGA036868, BGIOSGA036873, BGIOSGA036878, BGIOSGA036879, BGIOSGA036880, BGIOSGA036882, BGIOSGA036883, BGIOSGA036884, BGIOSGA036886, BGIOSGA036888, BGIOSGA036889, BGIOSGA036890, BGIOSGA036902, BGIOSGA036904, BGIOSGA036905, BGIOSGA036906, BGIOSGA036908, BGIOSGA036910, BGIOSGA036912, BGIOSGA036923, BGIOSGA036924, BGIOSGA036925, BGIOSGA036929, BGIOSGA036930, BGIOSGA036934,
BGIOSGA036937, BGIOSGA036950, BGIOSGA036951, BGIOSGA036952, BGIOSGA036955, BGIOSGA036960, BGIOSGA036961, BGIOSGA036968, BGIOSGA036973, BGIOSGA036975, BGIOSGA036977, BGIOSGA036980, BGIOSGA036981, BGIOSGA036983, BGIOSGA036984, BGIOSGA036985, BGIOSGA036986, BGIOSGA036987, BGIOSGA036988, BGIOSGA036989, BGIOSGA036993, BGIOSGA036994, BGIOSGA036998, BGIOSGA036999, BGIOSGA037001,
BGIOSGA037005, BGIOSGA037007, BGIOSGA037008, BGIOSGA037013, BGIOSGA037014, BGIOSGA037019, BGIOSGA037021, BGIOSGA037023, BGIOSGA037025, BGIOSGA037027, BGIOSGA037028, BGIOSGA037030, BGIOSGA037033, BGIOSGA037034, BGIOSGA037036, BGIOSGA037037, BGIOSGA037039, BGIOSGA037048, BGIOSGA037049, BGIOSGA037050, BGIOSGA037052, BGIOSGA037053, BGIOSGA037054, BGIOSGA037057, BGIOSGA037058,
BGIOSGA037060, BGIOSGA037063, BGIOSGA037066, BGIOSGA037067, BGIOSGA037068, BGIOSGA037069, BGIOSGA037070, BGIOSGA037071, BGIOSGA037075, BGIOSGA037077, BGIOSGA037079, BGIOSGA037080, BGIOSGA037081, BGIOSGA037083, BGIOSGA037085, BGIOSGA037087, BGIOSGA037088, BGIOSGA037089, BGIOSGA037090, BGIOSGA037091, BGIOSGA037093, BGIOSGA037094, BGIOSGA037096, BGIOSGA037097, BGIOSGA037098,
BGIOSGA037100, BGIOSGA037104, BGIOSGA037109, BGIOSGA037110, BGIOSGA037112, BGIOSGA037115, BGIOSGA037116, BGIOSGA037118, BGIOSGA037121, BGIOSGA037122, BGIOSGA037123, BGIOSGA037125, BGIOSGA037126, BGIOSGA037127, BGIOSGA037130, BGIOSGA037131, BGIOSGA037134, BGIOSGA037135, BGIOSGA037136, BGIOSGA037138, BGIOSGA037144, BGIOSGA037146, BGIOSGA037147, BGIOSGA037149, BGIOSGA037150,
BGIOSGA037154, BGIOSGA037160, BGIOSGA037161, BGIOSGA037164, BGIOSGA037170, BGIOSGA037174, BGIOSGA037175, BGIOSGA037177, BGIOSGA037178, BGIOSGA037185, BGIOSGA037190, BGIOSGA037191, BGIOSGA037193, BGIOSGA037196, BGIOSGA037198, BGIOSGA037199, BGIOSGA037202, BGIOSGA037206, BGIOSGA037210, BGIOSGA037211, BGIOSGA037214, BGIOSGA037216, BGIOSGA037218, BGIOSGA037219, BGIOSGA037224,
BGIOSGA037225, BGIOSGA037226, BGIOSGA037227, BGIOSGA037230, BGIOSGA037232, BGIOSGA037238, BGIOSGA037240, BGIOSGA037243, BGIOSGA037246, BGIOSGA037247, BGIOSGA037248, BGIOSGA037249, BGIOSGA037250, BGIOSGA037251, BGIOSGA037254, BGIOSGA037264, BGIOSGA037266, BGIOSGA037268, BGIOSGA037270, BGIOSGA037272, BGIOSGA037276, BGIOSGA037277, BGIOSGA037278, BGIOSGA037279, BGIOSGA037280,
BGIOSGA037282, BGIOSGA037286, BGIOSGA037288, BGIOSGA037292, BGIOSGA037301, BGIOSGA037306, BGIOSGA037308, BGIOSGA037309, BGIOSGA037310, BGIOSGA037315, BGIOSGA037316, BGIOSGA037317, BGIOSGA037321, BGIOSGA037324, BGIOSGA037329, BGIOSGA037331, BGIOSGA037335, BGIOSGA037345, BGIOSGA037347, BGIOSGA037348, BGIOSGA037350, BGIOSGA037351, BGIOSGA037352, BGIOSGA037360, BGIOSGA037365,
BGIOSGA037366, BGIOSGA037367, BGIOSGA037369, BGIOSGA037371, BGIOSGA037373, BGIOSGA037374, BGIOSGA037377, BGIOSGA037378, BGIOSGA037380, BGIOSGA037382, BGIOSGA037385, BGIOSGA037387, BGIOSGA037389, BGIOSGA037392, BGIOSGA037393, BGIOSGA037410, BGIOSGA037413, BGIOSGA037414, BGIOSGA037416, BGIOSGA037417, BGIOSGA037419, BGIOSGA037420, BGIOSGA037421, BGIOSGA037425, BGIOSGA037426,
BGIOSGA037427, BGIOSGA037430, BGIOSGA037431, BGIOSGA037432, BGIOSGA037433, BGIOSGA037436, BGIOSGA037438, BGIOSGA037440, BGIOSGA037442, BGIOSGA037443, BGIOSGA037444, BGIOSGA037445, BGIOSGA037447, BGIOSGA037448, BGIOSGA037450, BGIOSGA037452, BGIOSGA037453, BGIOSGA037454, BGIOSGA037456, BGIOSGA037457, BGIOSGA037458, BGIOSGA037459, BGIOSGA037462, BGIOSGA037468, BGIOSGA037469,
BGIOSGA037473, BGIOSGA037474, BGIOSGA037475, BGIOSGA037476, BGIOSGA037477, BGIOSGA037484, BGIOSGA037489, BGIOSGA037491, BGIOSGA037492, BGIOSGA037493, BGIOSGA037494, BGIOSGA037495, BGIOSGA037496, BGIOSGA037497, BGIOSGA037498, BGIOSGA037500, BGIOSGA037501, BGIOSGA037503, BGIOSGA037504, BGIOSGA037505, BGIOSGA037507, BGIOSGA037510, BGIOSGA037511, BGIOSGA037512, BGIOSGA037514,
BGIOSGA037516, BGIOSGA037517, BGIOSGA037521, BGIOSGA037525, BGIOSGA037528, BGIOSGA037530, BGIOSGA037531, BGIOSGA037532, BGIOSGA037535, BGIOSGA037536, BGIOSGA037538, BGIOSGA037539, BGIOSGA037541, BGIOSGA037544, BGIOSGA037552, BGIOSGA037557, BGIOSGA037558, BGIOSGA037564, BGIOSGA037565, BGIOSGA037566, BGIOSGA037567, BGIOSGA037568, BGIOSGA037573, BGIOSGA037574, BGIOSGA037576,
BGIOSGA037577, BGIOSGA037579, BGIOSGA037580, BGIOSGA037581, BGIOSGA037582, BGIOSGA037583, BGIOSGA037585, BGIOSGA037587, BGIOSGA037592, BGIOSGA037593, BGIOSGA037594, BGIOSGA037595, BGIOSGA037597, BGIOSGA037599, BGIOSGA037600, BGIOSGA037601, BGIOSGA037606, BGIOSGA037609, BGIOSGA037610, BGIOSGA037613, BGIOSGA037614, BGIOSGA037615, BGIOSGA037616, BGIOSGA037618, BGIOSGA037620,
BGIOSGA037621, BGIOSGA037622, BGIOSGA037623, BGIOSGA037624, BGIOSGA037625, BGIOSGA037628, BGIOSGA037633, BGIOSGA037634, BGIOSGA037635, BGIOSGA037637, BGIOSGA037638, BGIOSGA037639, BGIOSGA037640, BGIOSGA037644, BGIOSGA037646, BGIOSGA037648, BGIOSGA037649, BGIOSGA037654, BGIOSGA037656, BGIOSGA037657, BGIOSGA037659, BGIOSGA037669, BGIOSGA037670, BGIOSGA037671, BGIOSGA037672,
BGIOSGA037673, BGIOSGA037675, BGIOSGA037676, BGIOSGA037677, BGIOSGA037682, BGIOSGA037683, BGIOSGA037684, BGIOSGA037687, BGIOSGA037688, BGIOSGA037689, BGIOSGA037690, BGIOSGA037697, BGIOSGA037698, BGIOSGA037699, BGIOSGA037701, BGIOSGA037703, BGIOSGA037704, BGIOSGA037708, BGIOSGA037709, BGIOSGA037710, BGIOSGA037712, BGIOSGA037714, BGIOSGA037716, BGIOSGA037722, BGIOSGA037724,
BGIOSGA037726, BGIOSGA037731, BGIOSGA037733, BGIOSGA037734, BGIOSGA037735, BGIOSGA037736, BGIOSGA037738, BGIOSGA037740, BGIOSGA037741, BGIOSGA037742, BGIOSGA037743, BGIOSGA037749, BGIOSGA037750, BGIOSGA037751, BGIOSGA037752, BGIOSGA037753, BGIOSGA037754, BGIOSGA037756, BGIOSGA037757, BGIOSGA037758, BGIOSGA037765, BGIOSGA037766, BGIOSGA037768, BGIOSGA037769, BGIOSGA037770,
BGIOSGA037771, BGIOSGA037773, BGIOSGA037774, BGIOSGA037777, BGIOSGA037784, BGIOSGA037787, BGIOSGA037790, BGIOSGA037796, BGIOSGA037798, BGIOSGA037799, BGIOSGA037800, BGIOSGA037801, BGIOSGA037802, BGIOSGA037807, BGIOSGA037808, BGIOSGA037812, BGIOSGA037813, BGIOSGA037816, BGIOSGA037817, BGIOSGA037818, BGIOSGA037819, BGIOSGA037820, BGIOSGA037821, BGIOSGA037825, BGIOSGA037826,
BGIOSGA037827, BGIOSGA037830, BGIOSGA037831, BGIOSGA037832, BGIOSGA037836, BGIOSGA037837, BGIOSGA037838, BGIOSGA037839, BGIOSGA037843, BGIOSGA037846, BGIOSGA037847, BGIOSGA037850, BGIOSGA037852, BGIOSGA037854, BGIOSGA037855, BGIOSGA037856, BGIOSGA037858, BGIOSGA037861, BGIOSGA037864, BGIOSGA037867, BGIOSGA037868, BGIOSGA037869, BGIOSGA037871, BGIOSGA037873, BGIOSGA037875,
BGIOSGA037879, BGIOSGA037880, BGIOSGA037884, BGIOSGA037885, BGIOSGA037886, BGIOSGA037887, BGIOSGA037888, BGIOSGA037889, BGIOSGA037890, BGIOSGA037891, BGIOSGA037905, BGIOSGA037906, BGIOSGA037908, BGIOSGA037909, BGIOSGA037916, BGIOSGA037917, BGIOSGA037928, BGIOSGA037933, BGIOSGA037939, BGIOSGA037940, BGIOSGA037942, BGIOSGA037943, BGIOSGA037945, BGIOSGA037952, BGIOSGA037953,
BGIOSGA037954, BGIOSGA037955, BGIOSGA037956, BGIOSGA037957, BGIOSGA037960, BGIOSGA037963, BGIOSGA037969, BGIOSGA037973, BGIOSGA037974, BGIOSGA037976, BGIOSGA037977, BGIOSGA037978, BGIOSGA037979, BGIOSGA037983, BGIOSGA037984, BGIOSGA037989, BGIOSGA037994, BGIOSGA037997, BGIOSGA037998, BGIOSGA038000, BGIOSGA038003, BGIOSGA038004, BGIOSGA038008, BGIOSGA038010, BGIOSGA038017,
BGIOSGA038018, BGIOSGA038024, BGIOSGA038030, BGIOSGA038031, BGIOSGA038032, BGIOSGA038043, BGIOSGA038046, BGIOSGA038047, BGIOSGA038049, BGIOSGA038064, BGIOSGA038072, BGIOSGA038080, BGIOSGA038083, BGIOSGA038086, BGIOSGA038088, BGIOSGA038094, BGIOSGA038095, BGIOSGA038096, BGIOSGA038098, BGIOSGA038099, BGIOSGA038100, BGIOSGA038103, BGIOSGA038107, BGIOSGA038115, BGIOSGA038124,
BGIOSGA038126, BGIOSGA038127, BGIOSGA038132, BGIOSGA038133, BGIOSGA038134, BGIOSGA038137, BGIOSGA038139, BGIOSGA038146, BGIOSGA038148, BGIOSGA038150, BGIOSGA038153, BGIOSGA038156, BGIOSGA038157, BGIOSGA038159, BGIOSGA038162, BGIOSGA038165, BGIOSGA038170, BGIOSGA038173, BGIOSGA038174, BGIOSGA038176, BGIOSGA038178, BGIOSGA038179, BGIOSGA038184, BGIOSGA038186, BGIOSGA038192,
BGIOSGA038193, BGIOSGA038200, BGIOSGA038210, BGIOSGA038211, BGIOSGA038214, BGIOSGA038218, BGIOSGA038220, BGIOSGA038224, BGIOSGA038225, BGIOSGA038226, BGIOSGA038232, BGIOSGA038236, BGIOSGA038237, BGIOSGA038240, BGIOSGA038245, BGIOSGA038246, BGIOSGA038253, BGIOSGA038262, BGIOSGA038274, BGIOSGA038276, BGIOSGA038282, BGIOSGA038283, BGIOSGA038286, BGIOSGA038287, BGIOSGA038298,
BGIOSGA038299, BGIOSGA038321, BGIOSGA038324, BGIOSGA038329, BGIOSGA038331, BGIOSGA038334, BGIOSGA038335, BGIOSGA038337, BGIOSGA038340, BGIOSGA038345, BGIOSGA038348, BGIOSGA038357, BGIOSGA038361, BGIOSGA038368, BGIOSGA038373, BGIOSGA038376, BGIOSGA038381, BGIOSGA038384, BGIOSGA038394, BGIOSGA038395, BGIOSGA038397, BGIOSGA038409, BGIOSGA038411, BGIOSGA038412, BGIOSGA038413,
BGIOSGA038427, BGIOSGA038428, BGIOSGA038431, BGIOSGA038434, BGIOSGA038435, BGIOSGA038443, BGIOSGA038444, BGIOSGA038447, BGIOSGA038449, BGIOSGA038456, BGIOSGA038459, BGIOSGA038460, BGIOSGA038471, BGIOSGA038474, BGIOSGA038478, BGIOSGA038479, BGIOSGA038481, BGIOSGA038486, BGIOSGA038487, BGIOSGA038488, BGIOSGA038490, BGIOSGA038493, BGIOSGA038497, BGIOSGA038499, BGIOSGA038503,
BGIOSGA038504, BGIOSGA038509, BGIOSGA038512, BGIOSGA038513, BGIOSGA038516, BGIOSGA038518, BGIOSGA038527, BGIOSGA038531, BGIOSGA038536, BGIOSGA038537, BGIOSGA038544, BGIOSGA038545, BGIOSGA038549, BGIOSGA038552, BGIOSGA038556, BGIOSGA038568, BGIOSGA038575, BGIOSGA038576, BGIOSGA038580, BGIOSGA038581, BGIOSGA038583, BGIOSGA038587, BGIOSGA038602, BGIOSGA038605, BGIOSGA038607,
BGIOSGA038608, BGIOSGA038609, BGIOSGA038616, BGIOSGA038617, BGIOSGA038621, BGIOSGA038628, BGIOSGA038633, BGIOSGA038637, BGIOSGA038640, BGIOSGA038648, BGIOSGA038650, BGIOSGA038652, BGIOSGA038656, BGIOSGA038660, BGIOSGA038662, BGIOSGA038669, BGIOSGA038672, BGIOSGA038674, BGIOSGA038678, BGIOSGA038680, BGIOSGA038681, BGIOSGA038686, BGIOSGA038692, BGIOSGA038699, BGIOSGA038708,
BGIOSGA038713, BGIOSGA038718, BGIOSGA038730, BGIOSGA038733, BGIOSGA038737, BGIOSGA038739, BGIOSGA038740, BGIOSGA038741, BGIOSGA038744, BGIOSGA038748, BGIOSGA038750, BGIOSGA038751, BGIOSGA038752, BGIOSGA038754, BGIOSGA038755, BGIOSGA038780, BGIOSGA038781, BGIOSGA038786, BGIOSGA038789, BGIOSGA038791, BGIOSGA038796, BGIOSGA038797, BGIOSGA038812, BGIOSGA038813, BGIOSGA038815,
BGIOSGA038822, BGIOSGA038833, BGIOSGA038838, BGIOSGA038841, BGIOSGA038843, BGIOSGA038852, BGIOSGA038853, BGIOSGA038865, BGIOSGA038868, BGIOSGA038876, BGIOSGA038878, BGIOSGA038883, BGIOSGA038890, BGIOSGA038894, BGIOSGA038895, BGIOSGA038898, BGIOSGA038900, BGIOSGA038907, BGIOSGA038908, BGIOSGA038915, BGIOSGA038932, BGIOSGA038934, BGIOSGA038940, BGIOSGA038941, BGIOSGA038942,
BGIOSGA038945, BGIOSGA038947, BGIOSGA038948, BGIOSGA038949, BGIOSGA038959, BGIOSGA038962, BGIOSGA038973, BGIOSGA038974, BGIOSGA038985, BGIOSGA038986, BGIOSGA038987, BGIOSGA038988, BGIOSGA038998, BGIOSGA039001, BGIOSGA039006, BGIOSGA039010, BGIOSGA039012, BGIOSGA039016, BGIOSGA039020, BGIOSGA039031, BGIOSGA039034, BGIOSGA039054, BGIOSGA039055, BGIOSGA039060, BGIOSGA039074,
BGIOSGA039075, BGIOSGA039076, BGIOSGA039089, BGIOSGA039096, BGIOSGA039104, BGIOSGA039105, BGIOSGA039109, BGIOSGA039117, BGIOSGA039131, BGIOSGA039136, BGIOSGA039137, BGIOSGA039143, BGIOSGA039149, BGIOSGA039152, BGIOSGA039160, BGIOSGA039163, BGIOSGA039169, BGIOSGA039173, BGIOSGA039175, BGIOSGA039178, BGIOSGA039182, BGIOSGA039183, BGIOSGA039187, BGIOSGA039189, BGIOSGA039192,
BGIOSGA039207, BGIOSGA039209, BGIOSGA039215, BGIOSGA039217, BGIOSGA039239, BGIOSGA039241, BGIOSGA039252, BGIOSGA039253, BGIOSGA039260, BGIOSGA039264, BGIOSGA039266, BGIOSGA039272, BGIOSGA039287, BGIOSGA039291, BGIOSGA039302, BGIOSGA039319, BGIOSGA039320, BGIOSGA039322, BGIOSGA039324, BGIOSGA039332, BGIOSGA039335, BGIOSGA039345, BGIOSGA039362, BGIOSGA039364, BGIOSGA039365,
BGIOSGA039367, BGIOSGA039372, BGIOSGA039404, BGIOSGA039406, BGIOSGA039412, BGIOSGA039413, BGIOSGA039417, BGIOSGA039418, BGIOSGA039421, BGIOSGA039430, BGIOSGA039432, BGIOSGA039440, BGIOSGA039441, BGIOSGA039442, BGIOSGA039451, BGIOSGA039467, BGIOSGA039469, BGIOSGA039476, BGIOSGA039477, BGIOSGA039483, BGIOSGA039487, BGIOSGA039495, BGIOSGA039500, BGIOSGA039503, BGIOSGA039509,
BGIOSGA039517, BGIOSGA039522, BGIOSGA039531, BGIOSGA039533, BGIOSGA039536, BGIOSGA039540, BGIOSGA039543, BGIOSGA039554, BGIOSGA039557, BGIOSGA039561, BGIOSGA039570, BGIOSGA039571, BGIOSGA039577, BGIOSGA039591, BGIOSGA039613, BGIOSGA039616, BGIOSGA039617, BGIOSGA039618, BGIOSGA039619, BGIOSGA039624, BGIOSGA039626, BGIOSGA039630, BGIOSGA039636, BGIOSGA039637, BGIOSGA039642,
BGIOSGA039651, BGIOSGA039668, BGIOSGA039674, BGIOSGA039682, BGIOSGA039684, BGIOSGA039691, BGIOSGA039699, BGIOSGA039705, BGIOSGA039708, BGIOSGA039717, BGIOSGA039725, BGIOSGA039731, BGIOSGA039732, BGIOSGA039737, BGIOSGA039744, BGIOSGA039760, BGIOSGA039777, BGIOSGA039778, BGIOSGA039782, BGIOSGA039791, BGIOSGA039797, BGIOSGA039799, BGIOSGA039834, BGIOSGA039835, BGIOSGA039836,
BGIOSGA039838, BGIOSGA039841, BGIOSGA039842, BGIOSGA039847, BGIOSGA039848, BGIOSGA039849, BGIOSGA039854, BGIOSGA039874, BGIOSGA039878, BGIOSGA039879, BGIOSGA039889, BGIOSGA039901, BGIOSGA039914, BGIOSGA039916, BGIOSGA039917, BGIOSGA039919, BGIOSGA039925, BGIOSGA039935, BGIOSGA039938, BGIOSGA039939, BGIOSGA039940, BGIOSGA039943, BGIOSGA039946, BGIOSGA039947, BGIOSGA039957,
BGIOSGA039958, BGIOSGA039961, BGIOSGA039963, BGIOSGA039978, BGIOSGA039979, BGIOSGA040000, BGIOSGA040013, BGIOSGA040032, BGIOSGA040042, BGIOSGA040044, BGIOSGA040046, BGIOSGA040051, BGIOSGA040052, BGIOSGA040063, BGIOSGA040064, BGIOSGA040068, BGIOSGA040074, BGIOSGA040079, BGIOSGA040086, BGIOSGA040098, BGIOSGA040111, BGIOSGA040112, BGIOSGA040113, BGIOSGA040118, BGIOSGA040136,
BGIOSGA040156, BGIOSGA040172, BGIOSGA040180, BGIOSGA040184, BGIOSGA040191, BGIOSGA040212, BGIOSGA040219, BGIOSGA040220, BGIOSGA040228, BGIOSGA040230, BGIOSGA040260, BGIOSGA040267, BGIOSGA040271, BGIOSGA040275, BGIOSGA040278, BGIOSGA040280, BGIOSGA040284, BGIOSGA040286, BGIOSGA040290, BGIOSGA040299, BGIOSGA040307, BGIOSGA040309, BGIOSGA040310, BGIOSGA040313, BGIOSGA040314,
BGIOSGA040316, BGIOSGA040317, BGIOSGA040327, BGIOSGA040332, BGIOSGA040344, BGIOSGA040349, BGIOSGA040352, BGIOSGA040356, BGIOSGA040364, BGIOSGA040379, BGIOSGA040386, BGIOSGA040393, BGIOSGA040394, BGIOSGA040421, BGIOSGA040426, BGIOSGA040427, BGIOSGA040439, BGIOSGA040442, BGIOSGA040450, BGIOSGA040463, BGIOSGA040466, BGIOSGA040468, BGIOSGA040470, BGIOSGA040476, BGIOSGA040479,
BGIOSGA040480, BGIOSGA040481, BGIOSGA040482, BGIOSGA040483, BGIOSGA040485, BGIOSGA040487, BGIOSGA040490, BGIOSGA040507, BGIOSGA040510, BGIOSGA040511, BGIOSGA040517, BGIOSGA040523, BGIOSGA040524, BGIOSGA040526, BGIOSGA040529, BGIOSGA040531, BGIOSGA040536, BGIOSGA040537, BGIOSGA040542, BGIOSGA040544, BGIOSGA040545, BGIOSGA040549, BGIOSGA040550, BGIOSGA040555, BGIOSGA040556,
BGIOSGA040557, BGIOSGA040559, BGIOSGA040572, BGIOSGA040574, BGIOSGA040575, BGIOSGA040582, BGIOSGA040584, BGIOSGA040586, BGIOSGA040587, BGIOSGA040588, BGIOSGA040593, BGIOSGA040595, BGIOSGA040603, BGIOSGA040607, BGIOSGA040608, BGIOSGA040619, BGIOSGA040620, BGIOSGA040632, BGIOSGA040633, BGIOSGA040634, BGIOSGA040636, BGIOSGA040643, BGIOSGA040645, BGIOSGA040646, BGIOSGA040650,
BGIOSGA040664, BGIOSGA040666, BGIOSGA040668, BGIOSGA040669, BGIOSGA040671, BGIOSGA040676, BGIOSGA040679, BGIOSGA040680, BGIOSGA040688, BGIOSGA040702, BGIOSGA040703, BGIOSGA040704, BGIOSGA040705, BGIOSGA040708, BGIOSGA040709, BGIOSGA040711, BGIOSGA040712, BGIOSGA040714, BGIOSGA040715, BGIOSGA040723, BGIOSGA040737, BGIOSGA040738, BGIOSGA040740, BGIOSGA040742, BGIOSGA040745

Regulon: BGIOSGA016321 targets
